# Protein translocation > endoplasmic reticulum > co-translational insertion system > SRP (signal recognition particle) complex > component SRP72

Organism: Oryza alta
Source: MapMan bin assignment (PLAZA 5.0)

Genes assigned to this bin (3):
- GWHGAZTO006356
- GWHGAZTO058690
- GWHGAZTO058691

Identifier: 23.3.1.1.2
Parent bin: Protein translocation > endoplasmic reticulum > co-translational insertion system > SRP (signal recognition particle) complex
